Protein modification > phosphorylation > protein serine/threonine phosphatase superfamily > PPP Fe-Zn-dependent phosphatase families > PP6-class phosphatase
Helianthus annuus, MapMan bin assignment (PLAZA 5.0)

Identifier: 18.4.25.1.5
Parent bin: Protein modification > phosphorylation > protein serine/threonine phosphatase superfamily > PPP Fe-Zn-dependent phosphatase families

Genes assigned to this bin (2):
- HanXRQChr15g0492061
- HanXRQChr16g0511551
